# Vascular smooth muscle contraction - Charadrius vociferus (killdeer)
KEGG pathway cvf04270
Organism: Charadrius vociferus (killdeer) (Eukaryotes > Animals > Birds > other Neoaves)
Derived from the reference map by orthology, which does not show that the pathway is active here.
Class: Organismal Systems > Circulatory system

The vascular smooth muscle cell (VSMC) is a highly specialized cell whose principal function is contraction. On contraction, VSMCs shorten, thereby decreasing the diameter of a blood vessel to regulate the blood flow and pressure. The principal mechanisms that regulate the contractile state of VSMCs are changes in cytosolic Ca2+ concentration ([Ca2+]c). In response to vasoconstrictor stimuli, Ca2+ is mobilized from intracellular stores and/or the extracellular space to increase [Ca2+]c in VSMCs. The increase in [Ca2+]c, in turn, activates the Ca2+-CaM-MLCK pathway and stimulates MLC20 phosphorylation, leading to myosin-actin interactions and, hence, the development of contractile force. The sensitivity of contractile myofilaments or MLC20 phosphorylation to Ca2+ can be secondarily modulated by other signaling pathways. During receptor stimulation, the contractile force is greatly enhanced by the inhibition of myosin phosphatase. Rho/Rho kinase, PKC, and arachidonic acid have been proposed to play a pivotal role in this enhancement. The signaling events that mediate relaxation include the removal of a contractile agonist (passive relaxation) and activation of cyclic nucleotide-dependent signaling pathways in the continued presence of a contractile agonist (active relaxation). Active relaxation occurs through the inhibition of both Ca2+ mobilization and myofilament Ca2+ sensitivity in VSMCs.

[Interactions and regulation (reference wiring, genes placed by orthology)]
Key: -> activation, -| inhibition, => induced expression, =| repressed expression, --- binding, -+- dissociation, ..> indirect effect, -/- lost interaction, ... state change.
Calcium cation -> CALML4 group (CALML4, CALM2, CALML5, CALM1, 104290389 [CALM])
CALML4 group -> MYLK group (MYLK, MYLK4, MYLK2, MYLK3, 104285296 [MYLK])
MYLK group -> MYL9 (phosphorylation)
AGT -> AGTR1
AGTR1 -> GNAQ/GNA11/104289948 [GNAQ]; GNA12/GNA13
GNAQ/GNA11/104289948 [GNAQ] -> PLA2G1B group (PLA2G1B, PLA2G10, PLA2G12A, PLA2G12B, PLA2G2E, PLA2G4A, PLA2G4F, PLA2G6, 104281866 [PLA2G], 104286498 [PLA2G], 104290805 [PLA2G], 104290823 [PLA2G], 104289066 [PLA2G4], 104289067 [PLA2G4], 104289068 [PLA2G4], 104289079 [PLA2G4], 104289080 [PLA2G4], 104289081 [PLA2G4], 104295912 [PLA2G4]); PLCB2/PLCB4/PLCB1
PLA2G1B group -> Arachidonate
PLCB2/PLCB4/PLCB1 -> D-myo-Inositol 1,4,5-trisphosphate; Diacylglycerol
D-myo-Inositol 1,4,5-trisphosphate -> ITPR1/ITPR2/ITPR3
Diacylglycerol -> PRKCA group (PRKCA, PRKCB, PRKCD, PRKCE, PRKCH, PRKCQ)
PRKCA group -> BRAF/RAF1
BRAF/RAF1 -> MAP2K1/MAP2K2 (phosphorylation)
MAP2K1/MAP2K2 -> MAPK1 (phosphorylation)
MAPK1 -> CALD1 (phosphorylation)
GNA12/GNA13 -> AVPR1B; ARHGEF12/ARHGEF11
AVPR1B -> GNAQ/GNA11/104289948 [GNAQ]
ARHGEF12/ARHGEF11 -> RHOA
RHOA -> ROCK1/ROCK2
ROCK1/ROCK2 -| PPP1CC group (PPP1CC, PPP1CB, PPP1R12A, 104292255 [PPP1C])
PPP1CC group -| MYL9 (dephosphorylation)
L-Noradrenaline -> ADRA1A/ADRA1B/ADRA1D
ADRA1A/ADRA1B/ADRA1D -> GNAQ/GNA11/104289948 [GNAQ]; GNA12/GNA13
20-HETE -| KCNMA1 group (KCNMA1, KCNU1, KCNMB1, 104295550 [KCNMB2])
the complex of MYL9 + MYH11/MYH9/MYH10 --- ACTA2/104282023 [ACTG2]
EDN1/EDN2 -> EDNRA
EDNRA -> GNAQ/GNA11/104289948 [GNAQ]; GNA12/GNA13
104284242 [AVP] -> AVPR1B
Adenosine -> ADORA2A/ADORA2B
ADORA2A/ADORA2B -> GNAS
GNAS -> ADCY1 group (ADCY1, ADCY2, ADCY3, ADCY5, ADCY6, ADCY7, ADCY8, ADCY9)
ADCY1 group -> 3',5'-Cyclic AMP
3',5'-Cyclic AMP -> PRKACB
PRKACB -> KCNMA1 group
PRKACB -| MYLK group; ITPR1/ITPR2/ITPR3
CALCB -> CALCRL group (CALCRL, RAMP1, RAMP2, RAMP3)
CALCRL group -> GNAS
14,15-EET/11,12-EET/8,9-EET -> KCNMA1 group
the complex of MYH11/MYH9/MYH10 + MYL9 -+- ACTA2/104282023 [ACTG2]
NPPA -> NPR1
NPR1 -> 3',5'-Cyclic GMP
3',5'-Cyclic GMP -> PRKG1
PRKG1 -> KCNMA1 group; PPP1CC group
PRKG1 -> IRAG1 (phosphorylation)
IRAG1 -| ITPR1/ITPR2/ITPR3
NPPC/104293078 [NPPC] -> 104296055 [NPR2]
Nitric oxide -> GUCY1A2 group (GUCY1A2, GUCY1A1, GUCY1B1, 104290651 [GUCY1B])
GUCY1A2 group -> 3',5'-Cyclic GMP

[Genes]
ADRA1A (104285661): alpha-1A adrenergic receptor [K04135]
ADRA1B (104281762): alpha-1B adrenergic receptor [K04136]
ADRA1D (104284204): alpha-1D adrenergic receptor [K04137]
AGT (104291861): angiotensinogen [K09821]
AGTR1 (104284992): type-1 angiotensin II receptor [K04166]
EDN1 (104285699): endothelin-1 [K16366]
EDN2 (104293514): endothelin-2 [K16367]
EDNRA (104291496): endothelin-1 receptor isoform X1 [K04197]
104284242: vasotocin-neurophysin VT-like [K05242]
AVPR1B (104289288): vasopressin V1b receptor [K04227]
104289948: guanine nucleotide-binding protein G(q) subunit alpha-like [K04634]
GNAQ (104284360): guanine nucleotide-binding protein G(q) subunit alpha [K04634]
GNA11 (104294373): guanine nucleotide-binding protein subunit alpha-11 isoform X1 [K04635]
PLA2G1B (104289648): phospholipase A2 [K01047; EC 3.1.1.4]
PLA2G10 (104287883): group 10 secretory phospholipase A2 [K01047; EC 3.1.1.4]
104281866: group 10 secretory phospholipase A2-like [K01047; EC 3.1.1.4]
104286498: group 3 secretory phospholipase A2-like [K01047; EC 3.1.1.4]
PLA2G12A (104286873): group XIIA secretory phospholipase A2 [K01047; EC 3.1.1.4]
PLA2G12B (104286989): group XIIB secretory phospholipase A2-like protein [K01047; EC 3.1.1.4]
104290805: phospholipase A2, membrane associated-like [K01047; EC 3.1.1.4]
104290823: basic phospholipase A2 Cdr-13-like [K01047; EC 3.1.1.4]
PLA2G2E (104290824): group IIE secretory phospholipase A2 [K01047; EC 3.1.1.4]
PLA2G4A (104285930): cytosolic phospholipase A2 [K16342; EC 3.1.1.4]
104289066: cytosolic phospholipase A2 epsilon-like [K16342; EC 3.1.1.4]
104289067: cytosolic phospholipase A2 epsilon-like [K16342; EC 3.1.1.4]
104289068: cytosolic phospholipase A2 epsilon-like [K16342; EC 3.1.1.4]
104289079: cytosolic phospholipase A2 epsilon-like [K16342; EC 3.1.1.4]
104289080: cytosolic phospholipase A2 epsilon-like [K16342; EC 3.1.1.4]
104289081: cytosolic phospholipase A2 epsilon-like [K16342; EC 3.1.1.4]
PLA2G4F (104289082): cytosolic phospholipase A2 zeta [K16342; EC 3.1.1.4]
104295912: cytosolic phospholipase A2 beta-like [K16342; EC 3.1.1.4]
PLA2G6 (104283631): 85/88 kDa calcium-independent phospholipase A2 [K16343; EC 3.1.1.4]
KCNMA1 (104289663): calcium-activated potassium channel subunit alpha-1 isoform X1 [K04936]
KCNU1 (104285861): LOW QUALITY PROTEIN: potassium channel subfamily U member 1 [K05274]
KCNMB1 (104282623): calcium-activated potassium channel subunit beta-1 [K04937]
104295550: calcium-activated potassium channel subunit beta-2 isoform X1 [K04938]
CACNA1C (104281606): LOW QUALITY PROTEIN: voltage-dependent L-type calcium channel subunit alpha-1C [K04850]
CACNA1D (104282808): LOW QUALITY PROTEIN: voltage-dependent L-type calcium channel subunit alpha-1D [K04851]
CACNA1S (104283174): LOW QUALITY PROTEIN: voltage-dependent L-type calcium channel subunit alpha-1S [K04857]
CALML4 (104292668): calmodulin-like protein 4 [K02183]
104290389: calmodulin-like [K02183]
CALM2 (104282562): calmodulin [K02183]
CALML5 (104284618): calmodulin-like protein 5 [K02183]
CALM1 (104286947): LOW QUALITY PROTEIN: calmodulin [K02183]
MYLK (104288459): myosin light chain kinase, smooth muscle isoform X1 [K00907; EC 2.7.11.18]
MYLK4 (104286656): myosin light chain kinase family member 4 [K00907; EC 2.7.11.18]
MYLK2 (104293989): LOW QUALITY PROTEIN: myosin light chain kinase 2, skeletal/cardiac muscle [K00907; EC 2.7.11.18]
MYLK3 (104294452): myosin light chain kinase 3 [K00907; EC 2.7.11.18]
104285296: myosin light chain kinase, smooth muscle-like [K00907; EC 2.7.11.18]
MYL9 (104287607): myosin regulatory light polypeptide 9 [K12755]
MYH11 (104287837): myosin-11 isoform X1 [K10352]
MYH9 (104283660): myosin-9 [K10352]
MYH10 (104281939): myosin-10 isoform X1 [K10352]
PLCB2 (104292993): 1-phosphatidylinositol 4,5-bisphosphate phosphodiesterase beta-2 [K05858; EC 3.1.4.11]
PLCB4 (104287337): 1-phosphatidylinositol 4,5-bisphosphate phosphodiesterase beta-4 isoform X1 [K05858; EC 3.1.4.11]
PLCB1 (104287385): 1-phosphatidylinositol 4,5-bisphosphate phosphodiesterase beta-1 [K05858; EC 3.1.4.11]
ITPR1 (104284516): inositol 1,4,5-trisphosphate receptor type 1 isoform X1 [K04958]
ITPR2 (104281650): inositol 1,4,5-trisphosphate receptor type 2 [K04959]
ITPR3 (104289376): inositol 1,4,5-trisphosphate receptor type 3 [K04960]
PRKCA (104295097): protein kinase C alpha type [K02677; EC 2.7.11.13]
PRKCB (104295377): LOW QUALITY PROTEIN: protein kinase C beta type [K19662; EC 2.7.11.13]
PRKCD (104291943): protein kinase C delta type isoform X1 [K06068; EC 2.7.11.13]
PRKCE (104282541): protein kinase C epsilon type [K18050; EC 2.7.11.13]
PRKCH (104291917): protein kinase C eta type [K18051; EC 2.7.11.13]
PRKCQ (104284608): protein kinase C theta type [K18052; EC 2.7.11.13]
BRAF (104288573): serine/threonine-protein kinase B-raf isoform X1 [K04365; EC 2.7.11.1]
RAF1 (104290771): RAF proto-oncogene serine/threonine-protein kinase isoform X1 [K04366; EC 2.7.11.1]
MAP2K1 (104288536): dual specificity mitogen-activated protein kinase kinase 1 [K04368; EC 2.7.12.2]
MAP2K2 (104282773): dual specificity mitogen-activated protein kinase kinase 2 [K04369; EC 2.7.12.2]
MAPK1 (104289233): mitogen-activated protein kinase 1 [K04371; EC 2.7.11.24]
CALD1 (104281619): caldesmon [K12327]
ACTA2 (104289714): actin, aortic smooth muscle isoform X1 [K12313]
104282023: actin, gamma-enteric smooth muscle [K12315]
104292255: serine/threonine-protein phosphatase PP1-alpha catalytic subunit [K06269; EC 3.1.3.16]
PPP1CC (104282220): LOW QUALITY PROTEIN: serine/threonine-protein phosphatase PP1-gamma catalytic subunit [K06269; EC 3.1.3.16]
PPP1CB (104282547): serine/threonine-protein phosphatase PP1-beta catalytic subunit [K06269; EC 3.1.3.16]
PPP1R12A (104284306): protein phosphatase 1 regulatory subunit 12A isoform X1 [K06270]
GNA12 (104287699): LOW QUALITY PROTEIN: guanine nucleotide-binding protein subunit alpha-12 [K04346]
GNA13 (104295068): guanine nucleotide-binding protein subunit alpha-13 [K04639]
ARHGEF12 (104295393): LOW QUALITY PROTEIN: rho guanine nucleotide exchange factor 12 [K07532]
ARHGEF11 (104292230): rho guanine nucleotide exchange factor 11 [K12331]
RHOA (104282962): transforming protein RhoA [K04513]
ROCK1 (104287891): rho-associated protein kinase 1 [K04514; EC 2.7.11.39]
ROCK2 (104290646): rho-associated protein kinase 2 [K17388; EC 2.7.11.39]
ADORA2A (104293701): adenosine receptor A2a [K04266]
ADORA2B (104284387): adenosine receptor A2b [K04267]
CALCB (104291697): calcitonin gene-related peptide 2 isoform X1 [K12332]
CALCRL (104290944): calcitonin gene-related peptide type 1 receptor [K04577]
RAMP1 (104288736): receptor activity-modifying protein 1 [K08447]
RAMP2 (104295437): receptor activity-modifying protein 2 [K08448]
RAMP3 (104295309): receptor activity-modifying protein 3 [K08449]
GNAS (104293921): guanine nucleotide-binding protein G(s) subunit alpha isoform X1 [K04632]
ADCY1 (104295315): adenylate cyclase type 1 [K08041; EC 4.6.1.1]
ADCY2 (104285350): adenylate cyclase type 2 [K08042; EC 4.6.1.1]
ADCY3 (104295685): LOW QUALITY PROTEIN: adenylate cyclase type 3 [K08043; EC 4.6.1.1]
ADCY5 (104288498): LOW QUALITY PROTEIN: adenylate cyclase type 5 [K08045; EC 4.6.1.1]
ADCY6 (104284823): adenylate cyclase type 6 [K08046; EC 4.6.1.1]
ADCY7 (104286482): adenylate cyclase type 7 [K08047; EC 4.6.1.1]
ADCY8 (104282884): adenylate cyclase type 8 [K08048; EC 4.6.1.1]
ADCY9 (104283743): adenylate cyclase type 9 [K08049; EC 4.6.1.1]
PRKACB (104286144): cAMP-dependent protein kinase catalytic subunit beta isoform X1 [K04345; EC 2.7.11.11]
NPPA (104290446): natriuretic peptides A [K12334]
NPR1 (104291253): atrial natriuretic peptide receptor 1 [K12323; EC 4.6.1.2]
104293078: C-type natriuretic peptide 2-like [K12336]
NPPC (104290526): C-type natriuretic peptide [K12336]
104296055: atrial natriuretic peptide receptor 2-like [K12324; EC 4.6.1.2]
PRKG1 (104283462): cGMP-dependent protein kinase 1 [K07376; EC 2.7.11.12]
IRAG1 (104293168): protein MRVI1 [K12337]
GUCY1A2 (104291666): guanylate cyclase soluble subunit alpha-2 [K12318; EC 4.6.1.2]
GUCY1A1 (104294134): guanylate cyclase soluble subunit alpha-3 isoform X1 [K12318; EC 4.6.1.2]
104290651: guanylate cyclase soluble subunit beta-2-like [K12319; EC 4.6.1.2]
GUCY1B1 (104294135): guanylate cyclase soluble subunit beta-1 isoform X1 [K12319; EC 4.6.1.2]

[Compounds on the reference map, across all species]
Calcium cation; Diacylglycerol; Adenosine; Arachidonate; Potassium cation; Nitric oxide; L-Noradrenaline; 3',5'-Cyclic AMP; 3',5'-Cyclic GMP; D-myo-Inositol 1,4,5-trisphosphate; Prostaglandin I2; 20-HETE; 5,6-EET; 8,9-EET; 11,12-EET; 14,15-EET

[Related pathways]
Arachidonic acid metabolism; Calcium signaling pathway
